Path2Models BMID000000142260: Tropane, piperidine and pyridine alkaloid biosynthesis
Organism: Candidatus Nitrosopumilus koreensis AR1
2 reactions and 3 genes.
The model assigns no subsystems; reactions are grouped by the KEGG pathway of their KEGG reaction, so a group may be only a fragment of its pathway. Arrows are two-way because the pipeline did not curate directions.

1. L-Phenylalanine:2-oxoglutarate aminotransferase (MNXR32168_i), EC 2.6.1.1, 2.6.1.24, 2.6.1.42, 2.6.1.5, 2.6.1.57, 2.6.1.58, 2.6.1.60, 2.6.1.7, 2.6.1.9
   2-oxoglutarate + L-phenylalanine ⇌ keto-phenylpyruvate + L-glutamate  (intracellular)
   Genes: hisC [NKOR_08465] or NKOR_RS02815 [NKOR_02830] or NKOR_RS04830 [NKOR_04875]

2. L-phenylalanine:pyruvate aminotransferase (MNXR8072_i), EC 2.6.1.58
   pyruvate + L-phenylalanine ⇌ keto-phenylpyruvate + L-alanine zwitterion  (intracellular)
   Genes: NKOR_RS02815 [NKOR_02830] or NKOR_RS04830 [NKOR_04875] or hisC [NKOR_08465]